GDP-alpha-D-mannose biosynthesis in Bifidobacterium thermophilum RBL67

Class: Nucleotide-sugar biosynthesis. Proteins placed by automatic annotation (unreviewed entries).

Other members. Genes: D805_0862 (M4RG09)
